MapMan bin: Solute transport > carrier-mediated transport > APC superfamily > NCS-2 family > solute transporter (NAT)
Species: Secale cereale
Database: MapMan bin assignment (PLAZA 5.0)
Identifier: 24.2.3.3.2
Parent bin: Solute transport > carrier-mediated transport > APC superfamily > NCS-2 family

Genes assigned to this bin (13):
GWHGASIY016724, GWHGASIY008061, GWHGASIY018248, GWHGASIY016020, GWHGASIY033122, GWHGASIY026046, GWHGASIY024707, GWHGASIY025506, GWHGASIY029576, GWHGASIY004479, GWHGASIY026318, GWHGASIY037174, GWHGASIY025894
